Organism: Buttiauxella agrestis ATCC 33320. Proteins placed by automatic annotation (unreviewed entries).

Sub-pathway: IMP from 5-formamido-1-(5-phospho-D-ribosyl)imidazole-4-carboxamide
Step 1 of 1: IMP cyclohydrolase (EC 3.5.4.10); phosphoribosylaminoimidazolecarboxamide formyltransferase (EC 2.1.2.3). Genes: purH (GBAG_0110, A0A085GMB9)
  IMP + H2O = 5-formamido-1-(5-phospho-D-ribosyl)imidazole-4-carboxamide [RHEA:18445]
  (6R)-10-formyltetrahydrofolate + 5-amino-1-(5-phospho-beta-D-ribosyl)imidazole-4-carboxamide = 5-formamido-1-(5-phospho-D-ribosyl)imidazole-4-carboxamide + (6S)-5,6,7,8-tetrahydrofolate [RHEA:22192]

Sub-pathway: N(1)-(5-phospho-D-ribosyl)glycinamide from 5-phospho-alpha-D-ribose 1-diphosphate
Step 1 of 2: amidophosphoribosyltransferase (EC 2.4.2.14). Genes: purF (GBAG_2896, A0A085G8N4)
  5-phospho-beta-D-ribosylamine + L-glutamate + diphosphate = 5-phospho-alpha-D-ribose 1-diphosphate + L-glutamine + H2O [RHEA:14905]
Step 2 of 2: phosphoribosylamine--glycine ligase (EC 6.3.4.13). Genes: purD (GBAG_0109, A0A085GMB8)
  5-phospho-beta-D-ribosylamine + glycine + ATP = N(1)-(5-phospho-beta-D-ribosyl)glycinamide + ADP + phosphate + H(+) [RHEA:17453]

Sub-pathway: N(2)-formyl-N(1)-(5-phospho-D-ribosyl)glycinamide from N(1)-(5-phospho-D-ribosyl)glycinamide (10-formyl THF route)
Step 1 of 1: phosphoribosylglycinamide formyltransferase 1 (EC 2.1.2.2). Genes: purN (GBAG_3032, A0A085G7Q9)
  N(1)-(5-phospho-beta-D-ribosyl)glycinamide + (6R)-10-formyltetrahydrofolate = N(2)-formyl-N(1)-(5-phospho-beta-D-ribosyl)glycinamide + (6S)-5,6,7,8-tetrahydrofolate + H(+) [RHEA:15053]

Sub-pathway: N(2)-formyl-N(1)-(5-phospho-D-ribosyl)glycinamide from N(1)-(5-phospho-D-ribosyl)glycinamide (formate route)
Step 1 of 1: phosphoribosylglycinamide formyltransferase 2 (EC 6.3.1.21). Genes: purT (GBAG_2313, A0A085GCT3)
  N(1)-(5-phospho-beta-D-ribosyl)glycinamide + formate + ATP = N(2)-formyl-N(1)-(5-phospho-beta-D-ribosyl)glycinamide + ADP + phosphate + H(+) [RHEA:24829]

Sub-pathway: 5-amino-1-(5-phospho-D-ribosyl)imidazole from N(2)-formyl-N(1)-(5-phospho-D-ribosyl)glycinamide
Step 1 of 2: phosphoribosylformylglycinamidine synthase (EC 6.3.5.3). Genes: purL (GBAG_3105, A0A085G5R3)
  N(2)-formyl-N(1)-(5-phospho-beta-D-ribosyl)glycinamide + L-glutamine + ATP + H2O = 2-formamido-N(1)-(5-O-phospho-beta-D-ribosyl)acetamidine + L-glutamate + ADP + phosphate + H(+) [RHEA:17129]
Step 2 of 2: phosphoribosylformylglycinamidine cyclo-ligase (EC 6.3.3.1). Genes: purM (GBAG_3031, A0A085G7Q8)
  2-formamido-N(1)-(5-O-phospho-beta-D-ribosyl)acetamidine + ATP = 5-amino-1-(5-phospho-beta-D-ribosyl)imidazole + ADP + phosphate + H(+) [RHEA:23032]

Sub-pathway: 5-amino-1-(5-phospho-D-ribosyl)imidazole-4-carboxylate from 5-amino-1-(5-phospho-D-ribosyl)imidazole (N5-CAIR route)
Step 1 of 2: 5-(carboxyamino)imidazole ribonucleotide synthase (EC 6.3.4.18). Genes: purK (GBAG_0919, A0A085GID5)
  5-amino-1-(5-phospho-beta-D-ribosyl)imidazole + hydrogencarbonate + ATP = 5-carboxyamino-1-(5-phospho-D-ribosyl)imidazole + ADP + phosphate + 2 H(+) [RHEA:19317]
Step 2 of 2: 5-(carboxyamino)imidazole ribonucleotide mutase (EC 5.4.99.18). Genes: purE (GBAG_0920, A0A085GID6)
  5-carboxyamino-1-(5-phospho-D-ribosyl)imidazole + H(+) = 5-amino-1-(5-phospho-D-ribosyl)imidazole-4-carboxylate [RHEA:13193]

Sub-pathway: 5-amino-1-(5-phospho-D-ribosyl)imidazole-4-carboxamide from 5-amino-1-(5-phospho-D-ribosyl)imidazole-4-carboxylate
Step 1 of 2: phosphoribosylaminoimidazolesuccinocarboxamide synthase (EC 6.3.2.6). Genes: purC (GBAG_3020, A0A085G7P7)
  5-amino-1-(5-phospho-D-ribosyl)imidazole-4-carboxylate + L-aspartate + ATP = (2S)-2-[5-amino-1-(5-phospho-beta-D-ribosyl)imidazole-4-carboxamido]succinate + ADP + phosphate + 2 H(+) [RHEA:22628]
Step 2 of 2: adenylosuccinate lyase (EC 4.3.2.2). Genes: purB (GBAG_1503, A0A085GF23)
  (2S)-2-[5-amino-1-(5-phospho-beta-D-ribosyl)imidazole-4-carboxamido]succinate = 5-amino-1-(5-phospho-beta-D-ribosyl)imidazole-4-carboxamide + fumarate [RHEA:23920]
  N(6)-(1,2-dicarboxyethyl)-AMP = fumarate + AMP [RHEA:16853]

Sub-pathway: formate from 10-formyl-5,6,7,8-tetrahydrofolate
Step 1 of 1: formyltetrahydrofolate deformylase (EC 3.5.1.10). Genes: purU (GBAG_1689, A0A085GEN8)
  (6R)-10-formyltetrahydrofolate + H2O = (6S)-5,6,7,8-tetrahydrofolate + formate + H(+) [RHEA:19833]

Pathway: IMP biosynthesis via de novo pathway (purine metabolism) in Buttiauxella agrestis ATCC 33320.
